Biosynthesis of various plant secondary metabolites - Deinococcus sonorensis
KEGG pathway dsc00999
Organism: Deinococcus sonorensis (Prokaryotes > Bacteria > Deinococcota > Deinococcus)
The steps and any description are KEGG's general ones. This genome's genes are matched to them by orthology.
Only part of this genome's gene assignments is listed here.
Class: Metabolism > Biosynthesis of other secondary metabolites

Reactions
* L-Methionine => S-Adenosyl-L-methionine. Orthophosphate + Diphosphate + S-Adenosyl-L-methionine <=> ATP + L-Methionine + H2O (R00177, EC 2.5.1.6). Catalysed by S-adenosylmethionine synthetase: metK (ABOD76_06235).
* cis-beta-D-Glucosyl-2-hydroxycinnamate => cis-2-Hydroxycinnamate. cis-beta-D-Glucosyl-2-hydroxycinnamate + H2O <=> cis-2-Hydroxycinnamate + D-Glucose (R04998, EC 3.2.1.21). Catalysed by beta-glucosidase: ABOD76_20745.
